Clusters of the STRING functional association network
Organism: Ralstonia insidiosa
Each line gives the genes, then the name.

ACS15_0593, ACS15_0594, ACS15_0597, ACS15_0823, pilV, ACS15_0825, ACS15_0826, ACS15_0828, ACS15_0830, ACS15_2929, ACS15_2930, pilB, ACS15_3124, ACS15_3125, pilQ, ACS15_3333, ACS15_3334, ACS15_3335, ACS15_3336, gspE, ACS15_3503, ACS15_3824, ACS15_4992 -> Pilus organization, and GspF/PilC family
ACS15_0823, pilV, ACS15_0825, ACS15_0826, ACS15_0828, ACS15_0830, ACS15_2929, pilQ, ACS15_3333, ACS15_3334, ACS15_3335, ACS15_3336, ACS15_3824 -> Pilus assembly, and NolW-like
pilQ, ACS15_3333, ACS15_3334, ACS15_3335, ACS15_3336 -> Mixed, incl. NolW-like, and SHS2 domain inserted in FtsA
ACS15_0823, pilV, ACS15_0825, ACS15_0826, ACS15_0828, ACS15_0830 -> Pilus assembly, and Type II transport protein GspH
ACS15_0593, ACS15_0594, ACS15_0597, pilB, ACS15_3124, ACS15_3125 -> Pilin (bacterial filament), and Prepilin type IV endopeptidase, peptidase domain
ACS15_5538, ACS15_5539, ACS15_5540, ACS15_5541, ACS15_5542, ACS15_5543, ACS15_5544 -> Mixed, incl. Methanol metabolic process, and Transglutaminase/protease-like homologues
ACS15_1862, ACS15_1863, ACS15_1864, ACS15_1865, ACS15_1866, ACS15_1867, ACS15_1868, ACS15_1869, ACS15_1870, ACS15_1871, ACS15_1872, ACS15_1873 -> Mostly uncharacterized, incl. IrrE N-terminal-like domain, and DNA recombination-mediator protein A
ACS15_1866, ACS15_1867, ACS15_1868, ACS15_1869, ACS15_1870 -> Mixed, incl. IrrE N-terminal-like domain, and DNA recombination-mediator protein A
ACS15_0127, ACS15_0388, ACS15_0492, ACS15_0661, actP, ACS15_0843, ACS15_1223, ACS15_1304, cysA, cysW, cysT, ACS15_2026, ACS15_2546, ACS15_2547, sorB, cysN, ACS15_2666, ACS15_2667, ACS15_2668, ACS15_2669, ACS15_2670, ACS15_3549, ACS15_3550, ACS15_3551, soxA, ACS15_3553, ACS15_3554, ACS15_3555, ACS15_3556, ACS15_3557, fccB, ACS15_3559, ACS15_3560, ACS15_3561, rsmI, cysC, cysD, cysN-2, ACS15_4550, ACS15_4551, pqqA, pqqB, pqqC, pqqD, pqqE, ACS15_4559, ACS15_4560, ACS15_4562, ACS15_4563, ACS15_4564, ACS15_4565, ACS15_4566, ACS15_4567, ACS15_4568, ACS15_4702 -> Mixed, incl. Sulfur metabolism, and PQQ biosynthesis
ACS15_0843, ACS15_1304, cysA, cysW, cysT, ACS15_2026, ACS15_2546, ACS15_2547, sorB, cysN, ACS15_2666, ACS15_2667, ACS15_2668, ACS15_2669, ACS15_2670, ACS15_3549, ACS15_3550, ACS15_3551, soxA, ACS15_3553, ACS15_3554, ACS15_3555, ACS15_3557, fccB, ACS15_3559, ACS15_3560, ACS15_3561, rsmI, cysC, cysD, cysN-2, ACS15_4550, ACS15_4551, pqqA, pqqB, pqqC, pqqD, pqqE, ACS15_4560, ACS15_4562, ACS15_4563, ACS15_4564, ACS15_4565, ACS15_4566, ACS15_4567, ACS15_4568 -> Mixed, incl. Sulfur metabolism, and PQQ biosynthesis
ACS15_0843, ACS15_1304, cysA, cysW, cysT, ACS15_2026, ACS15_2546, ACS15_2547, sorB, cysN, ACS15_2666, ACS15_2667, ACS15_2668, ACS15_2669, ACS15_2670, ACS15_3549, ACS15_3550, ACS15_3551, soxA, ACS15_3553, ACS15_3554, ACS15_3555, fccB, ACS15_3559, cysC, cysD, cysN-2 -> Sulfur metabolism, and Sulphur transport domain
ACS15_0843, ACS15_1304, ACS15_3549, ACS15_3550, ACS15_3551, soxA, ACS15_3553, ACS15_3554, ACS15_3555, fccB, ACS15_3559 -> Sulfide oxidation, and Sulfur metabolism
ACS15_3549, ACS15_3551, soxA, ACS15_3554, ACS15_3555 -> Mixed, incl. Ig-like SoxY domain, and 5-Nucleotidase/apyrase
cysA, cysW, cysT, ACS15_2026, cysN, ACS15_2666, ACS15_2667, ACS15_2669, cysC, cysD, cysN-2 -> Sulfate adenylyltransferase complex (ATP), and ABC-type sulfate transporter activity
cysA, cysW, cysT, ACS15_2026, cysD, cysN-2 -> ABC-type sulfate transporter activity, and Sulfate adenylyltransferase activity
cysN, ACS15_2666, ACS15_2667, ACS15_2669, cysC -> Sulfate assimilation, and Sulfate adenylyltransferase activity
ACS15_4550, ACS15_4551, pqqB, pqqC, pqqD, pqqE, ACS15_4560, ACS15_4562, ACS15_4563, ACS15_4565, ACS15_4566, ACS15_4567, ACS15_4568 -> Mixed, incl. Pyrroloquinoline quinone biosynthetic process, and Methylglyoxal catabolic process to lactate
ACS15_4550, ACS15_4551, ACS15_4566, ACS15_4567, ACS15_4568 -> Ig-like SoxY domain, and Methylglyoxal catabolic process to lactate
ACS15_0388, ACS15_0492, ACS15_3556, ACS15_4559, ACS15_4702 -> Cytochrome c, class ID, and OsmC-like protein
ACS15_0429, ACS15_0430, ACS15_1300, sixA, ACS15_1303, ACS15_1305, ACS15_1306, ACS15_1307, ACS15_2115, ACS15_5622, ACS15_5624, ACS15_5627, ACS15_5628 -> Mixed, incl. Sulphur transport, and Sulfite exporter TauE/SafE
ACS15_0429, ACS15_0430, ACS15_1305, ACS15_1306, ACS15_1307 -> Sulphur transport, and Carotene metabolic process
ACS15_1303, ACS15_5622, ACS15_5624, ACS15_5627, ACS15_5628 -> Sulfite exporter TauE/SafE, and Isochorismatase-like
ACS15_0161, moaC, mobB, ACS15_1069, ACS15_1070, ACS15_2036, ACS15_2037, ACS15_2038, moaA, mobA, ACS15_2362, ACS15_2363, ACS15_2364, ACS15_2461, fdhD, ACS15_2611, ACS15_2613, ACS15_2616, ACS15_2617, ACS15_2618, ACS15_2619, ACS15_2620, ACS15_2877, ACS15_3782, ACS15_3936, ACS15_4066, ACS15_4067, nirB, nirD, ACS15_4070, ACS15_4071, ACS15_4072, ACS15_4074, ACS15_4075, ACS15_4145, ACS15_4146, ACS15_4147, modB, fdhD-2, ACS15_4224, ACS15_4225, ACS15_4226, ACS15_4254, ACS15_4255, fdhD-3, ACS15_4261, ACS15_4775, ACS15_4776, ACS15_5173, ACS15_5191, modA -> Mixed, incl. Prosthetic group metabolic process, and Nitrogen metabolism
moaC, mobB, ACS15_1069, ACS15_1070, ACS15_2036, ACS15_2037, ACS15_2038, moaA, mobA, ACS15_2362, ACS15_2461, fdhD, ACS15_2611, ACS15_2613, ACS15_2616, ACS15_2617, ACS15_2618, ACS15_2619, ACS15_2620, ACS15_2877, ACS15_3936, ACS15_4145, ACS15_4146, ACS15_4147, modB, fdhD-2, ACS15_4224, ACS15_4225, ACS15_4226, ACS15_4254, ACS15_4255, fdhD-3, ACS15_4261, ACS15_4775, ACS15_4776, modA -> Prosthetic group metabolic process, and Molybdate ion transport
moaC, mobB, ACS15_1069, ACS15_1070, ACS15_2036, ACS15_2037, ACS15_2038, moaA, mobA, ACS15_2362, ACS15_2461, fdhD, ACS15_2617, ACS15_2618, ACS15_2619, ACS15_2620, ACS15_2877, ACS15_3936, ACS15_4145, ACS15_4146, ACS15_4147, modB, ACS15_4225, ACS15_4254, ACS15_4255, fdhD-3, ACS15_4261, ACS15_4775, ACS15_4776, modA -> Prosthetic group metabolic process, and Molybdate ion transport
moaC, mobB, ACS15_1069, ACS15_1070, ACS15_2036, ACS15_2037, ACS15_2038, moaA, mobA, ACS15_2362, ACS15_2461, fdhD, ACS15_2617, ACS15_2618, ACS15_2619, ACS15_2620, ACS15_2877, ACS15_4225, ACS15_4254, ACS15_4255, fdhD-3, ACS15_4261 -> Prosthetic group metabolic process, and PBP domain
moaC, ACS15_2036, ACS15_2037, ACS15_2038, moaA, ACS15_2461, ACS15_4254, ACS15_4255 -> Sulfur relay system
ACS15_1069, ACS15_1070, fdhD, ACS15_2617, ACS15_2619, ACS15_2620, ACS15_2877 -> Mixed, incl. PBP domain, and Signal sequence binding
ACS15_3936, ACS15_4145, ACS15_4146, ACS15_4147, modB, modA -> Molybdate ion transport, and Thiosulfate transport
ACS15_0161, ACS15_3782, ACS15_4066, ACS15_4067, nirB, nirD, ACS15_4070, ACS15_4071, ACS15_5173, ACS15_5191 -> Nitrogen metabolism
ACS15_4067, nirB, nirD, ACS15_4070, ACS15_4071 -> ferredoxin-NAD+ reductase activity, and Nitrite reductase activity
ACS15_0342, ACS15_0343, ntrB, ACS15_0345, ACS15_0477, ACS15_0478, ACS15_0479, ACS15_0480, ACS15_0481, ACS15_0847, ACS15_0944, ssuB, ACS15_2021, ssuD, ACS15_2023, ACS15_2024, ssuE, ACS15_2166, ACS15_2167, ACS15_2168, ACS15_2898, tauB, tauA, ACS15_3679, ACS15_3680, ACS15_3733, ACS15_3937, ACS15_4082, ACS15_4293, ACS15_4294, ACS15_4295, ACS15_4296, ACS15_4465, ACS15_4466, ACS15_4467, ACS15_4468, ACS15_4469, ACS15_4471, ACS15_4688, ACS15_4689, ACS15_4690, ACS15_4691, ACS15_4984, ACS15_4985, ACS15_4986, ACS15_5766, ACS15_5767, ACS15_5768, ACS15_5801, ACS15_5802, ACS15_5803 -> Mixed, incl. Sulfur metabolism, and SsuA/THI5-like
ACS15_0342, ACS15_0343, ntrB, ACS15_0345, ACS15_0847, ACS15_0944, ssuB, ACS15_2021, ssuD, ACS15_2023, ACS15_2024, ssuE, ACS15_2166, ACS15_2167, ACS15_2168, ACS15_2898, tauB, tauA, ACS15_3679, ACS15_3680, ACS15_3733, ACS15_3937, ACS15_4082, ACS15_4293, ACS15_4294, ACS15_4295, ACS15_4296, ACS15_4465, ACS15_4466, ACS15_4467, ACS15_4468, ACS15_4469, ACS15_4471, ACS15_4688, ACS15_4689, ACS15_4690, ACS15_4691, ACS15_4984, ACS15_4985, ACS15_4986, ACS15_5766, ACS15_5767, ACS15_5768, ACS15_5801, ACS15_5802, ACS15_5803 -> Mixed, incl. Sulfur metabolism, and SsuA/THI5-like
ACS15_0342, ACS15_0343, ntrB, ACS15_0345, ACS15_0847, ACS15_0944, ssuB, ACS15_2021, ssuD, ACS15_2023, ACS15_2024, ssuE, ACS15_2166, ACS15_2167, ACS15_2168, ACS15_2898, tauB, tauA, ACS15_3733, ACS15_3937, ACS15_4082, ACS15_4293, ACS15_4294, ACS15_4295, ACS15_4296, ACS15_4465, ACS15_4466, ACS15_4467, ACS15_4468, ACS15_4469, ACS15_4471, ACS15_4984, ACS15_4985, ACS15_4986, ACS15_5766, ACS15_5767, ACS15_5768, ACS15_5801, ACS15_5802, ACS15_5803 -> Mixed, incl. Sulfur metabolism, and SsuA/THI5-like
ACS15_0847, ACS15_0944, ssuB, ACS15_2021, ssuD, ACS15_2023, ACS15_2024, ssuE, ACS15_2898, tauB, tauA, ACS15_3937, ACS15_4082, ACS15_4465, ACS15_4466, ACS15_4467, ACS15_4468, ACS15_4469, ACS15_4471, ACS15_4984, ACS15_4985, ACS15_4986 -> Sulfur metabolism
ACS15_0944, ssuB, ACS15_2021, ssuD, ACS15_2023, ACS15_2024, ssuE, ACS15_3937, ACS15_4465, ACS15_4466, ACS15_4467, ACS15_4468, ACS15_4469, ACS15_4471, ACS15_4984, ACS15_4985, ACS15_4986 -> Aliphatic sulfonates-binding protein, and Sulfur metabolism
ACS15_0944, ssuB, ACS15_2021, ssuD, ACS15_2023, ACS15_2024, ssuE, ACS15_3937, ACS15_4471, ACS15_4984, ACS15_4985, ACS15_4986 -> Mixed, incl. Aliphatic sulfonates-binding protein, and Alkanesulfonate transmembrane transporter activity
ssuB, ACS15_2021, ssuD, ACS15_2023, ACS15_2024, ssuE -> Mixed, incl. Aliphatic sulfonates-binding protein, and Alkanesulfonate transmembrane transporter activity
ACS15_4465, ACS15_4466, ACS15_4467, ACS15_4468, ACS15_4469 -> Mixed, incl. Bacterial extracellular solute-binding proteins, family 3, and Cytochrome c, class IC
ACS15_0847, ACS15_2898, tauB, tauA, ACS15_4082 -> TauD/TfdA-like domain, and Substrate binding domain of ABC-type glycine betaine transport system
